Organism: Carpinus fangiana
Source: MapMan bin assignment (PLAZA 5.0)

Genes assigned to this bin (1):
- Cfa011508

MapMan bin: Chromatin organisation > DNA methylation > cytosine methylation reader activities > methylation reader (MBD5-6)
Identifier: 12.5.4.2
Parent bin: Chromatin organisation > DNA methylation > cytosine methylation reader activities
